Organism: Davidia involucrata
Source: MapMan bin assignment (PLAZA 5.0)

Genes assigned to this bin (2):
- Dinv42084
- Dinv23543

MapMan bin: RNA biosynthesis > RNA polymerase II-dependent transcription > transcription co-activation > MEDIATOR complex > tail module > component MED2/MED29/MED32
Identifier: 15.3.4.4.3.1
Parent bin: RNA biosynthesis > RNA polymerase II-dependent transcription > transcription co-activation > MEDIATOR complex > tail module
